DUMP biosynthesis in Merops nubicus

Class: Pyrimidine metabolism. Proteins placed by automatic annotation (unreviewed entries).

Sub-pathway: dUMP from dCTP (dUTP route)
Step 2 of 2: dUTP diphosphatase (EC 3.6.1.23). Genes: N331_10704 (A0A091R426)
  dUTP + H2O = dUMP + diphosphate + H(+) [RHEA:10248]
